Organism: Tripterygium wilfordii
Source: MapMan bin assignment (PLAZA 5.0)

Genes assigned to this bin (1):
- TWI36G1466

MapMan bin: RNA processing > organelle machinery > RNA modification > C-to-U RNA editing > PPR-type RNA editing factor activities > RNA editing factor (MEF22)
Identifier: 16.11.3.3.4.17
Parent bin: RNA processing > organelle machinery > RNA modification > C-to-U RNA editing > PPR-type RNA editing factor activities
